Organism: Durio zibethinus
Source: MapMan bin assignment (PLAZA 5.0)

Genes assigned to this bin (3):
- Duzib192G0969
- Duzib132G0585
- Duzib248G0375

MapMan bin: Cellular respiration > oxidative phosphorylation > alternative NAD(P)H dehydrogenase activities > type-II NAD(P)H dehydrogenase activities > NAD(P)H dehydrogenase (NDB)
Identifier: 2.4.2.1.2
Parent bin: Cellular respiration > oxidative phosphorylation > alternative NAD(P)H dehydrogenase activities > type-II NAD(P)H dehydrogenase activities
